One subsystem of EMBL GEMs Acinetobacter gerneri DSM 14967 CIP 107464, a genome-scale metabolic model of Acinetobacter gerneri DSM 14967 CIP 107464: 3 reactions and 3 genes.
The model file names no subsystems; reactions are grouped by the subsystem or pathway that their identifiers have in BiGG, VMH, KEGG or MetaCyc, so a group may be only a fragment of its pathway.

1. Fatty acid  CoA ligase  hexadecanoate, EC 6.2.1.3
   ATP + CoA + Hexadecanoate (n-C16:0) => AMP + Palmitoyl-CoA (n-C16:0CoA) + Diphosphate  (cytosol)
   Genes: F960_RS09040 [WP_004862995_1] or F960_RS11980 [WP_004865481_1] or WP_004865828.1

2. Fatty acid  CoA ligase  hexadecenoate
   ATP + CoA + Hexadecenoate (n-C16:1) => AMP + Hexadecenoyl-CoA (n-C16:1CoA) + Diphosphate  (cytosol)
   Genes: F960_RS09040 [WP_004862995_1] or F960_RS11980 [WP_004865481_1] or WP_004865828.1

3. Fatty acid  CoA ligase  octadecenoate
   ATP + CoA + Octadecenoate (n-C18:1) => AMP + Octadecenoyl-CoA (n-C18:1CoA) + Diphosphate  (cytosol)
   Genes: F960_RS09040 [WP_004862995_1] or F960_RS11980 [WP_004865481_1] or WP_004865828.1

Genes: F960_RS09040, F960_RS11980, WP_004865828.1

Subsystem: Fatty acid activation